EMBL GEMs Desulfotomaculum intricatum NBRC 109411: Glycerophospholipid metabolism
Organism: Desulfotomaculum intricatum NBRC 109411
88 reactions and 9 genes.
The model file names no subsystems; reactions are grouped by the subsystem or pathway that their identifiers have in BiGG, VMH, KEGG or MetaCyc, so a group may be only a fragment of its pathway.

1. Acyl-(acyl carrier protein):phosphate acyltransferase (C12:0) (ACPPAT120)
   Dodecanoyl-ACP (n-C12:0ACP) + H+ + Phosphate -> Acyl carrier protein + Dodecanoly-phosphate (n-C12:0)  (cytosol)
   Genes: WP_066639339.1

2. Acyl-phosphate:glycerol-3-phosphate acyltransferase (C12:0) (APG3PAT120)
   Dodecanoly-phosphate (n-C12:0) + Glycerol 3-phosphate -> 1-dodecanoyl-sn-glycerol 3-phosphate + H+ + Phosphate  (cytosol)
   Genes: WP_066640064.1

3. 1-tetradecanoyl-sn-glycerol 3-phosphate O-acyltransferase (n-C12:0) (AGPAT120), EC 2.3.1.51
   1-dodecanoyl-sn-glycerol 3-phosphate + Dodecanoyl-ACP (n-C12:0ACP) -> Acyl carrier protein + 1,2-didodecanoyl-sn-glycerol 3-phosphate  (cytosol)
   Genes: WP_066633445.1

4. CDP-diacylglycerol synthetase (n-C12:0) (DASYN120), EC 2.7.7.41
   CTP + H+ + 1,2-didodecanoyl-sn-glycerol 3-phosphate -> CDP-1,2-didodecanoylglycerol + Diphosphate  (cytosol)
   Genes: WP_066635266.1 or WP_066635290.1

5. Phosphatidylglycerol synthase (n-C12:0) (PGSA120), EC 2.7.8.5
   CDP-1,2-didodecanoylglycerol + Glycerol 3-phosphate -> CMP + H+ + Phosphatidylglycerophosphate (didodecanoyl, n-C12:0)  (cytosol)
   Genes: WP_066635403.1

6. Phosphatidylserine syntase (n-C12:0) (PSSA120), EC 2.7.8.8
   CDP-1,2-didodecanoylglycerol + L-Serine -> CMP + H+ + Phosphatidylserine (didodecanoyl, n-C12:0)  (cytosol)
   Genes: WP_066636699.1

7. Phosphatidylserine decarboxylase (n-C12:0) (PSD120), EC 4.1.1.65
   H+ + Phosphatidylserine (didodecanoyl, n-C12:0) -> CO2 + Phosphatidylethanolamine (didodecanoyl, n-C12:0)  (cytosol)
   Genes: WP_066636702.1

8. Acyl-(acyl carrier protein):phosphate acyltransferase (C14:0) (ACPPAT140)
   H+ + Myristoyl-ACP (n-C14:0ACP) + Phosphate -> Acyl carrier protein + Tetradecanoyl-phosphate (n-C14:0)  (cytosol)
   Genes: WP_066639339.1

9. Acyl-phosphate:glycerol-3-phosphate acyltransferase (C14:0) (APG3PAT140)
   Glycerol 3-phosphate + Tetradecanoyl-phosphate (n-C14:0) -> 1-tetradecanoyl-sn-glycerol 3-phosphate + H+ + Phosphate  (cytosol)
   Genes: WP_066640064.1

10. 1-tetradecanoyl-sn-glycerol 3-phosphate O-acyltransferase (n-C14:0) (AGPAT140), EC 2.3.1.51
   1-tetradecanoyl-sn-glycerol 3-phosphate + Myristoyl-ACP (n-C14:0ACP) -> Acyl carrier protein + 1,2-ditetradecanoyl-sn-glycerol 3-phosphate  (cytosol)
   Genes: WP_066633445.1

11. CDP-diacylglycerol synthetase (n-C14:0) (DASYN140), EC 2.7.7.41
   CTP + H+ + 1,2-ditetradecanoyl-sn-glycerol 3-phosphate -> CDP-1,2-ditetradecanoylglycerol + Diphosphate  (cytosol)
   Genes: WP_066635266.1 or WP_066635290.1

12. Phosphatidylglycerol synthase (n-C14:0) (PGSA140)
   CDP-1,2-ditetradecanoylglycerol + Glycerol 3-phosphate -> CMP + H+ + Phosphatidylglycerophosphate (ditetradecanoyl, n-C14:0)  (cytosol)
   Genes: WP_066635403.1

13. Phosphatidylglycerol phosphate phosphatase (n-C14:0) (PGPP140)
   H2O + Phosphatidylglycerophosphate (ditetradecanoyl, n-C14:0) -> Phosphatidylglycerol (ditetradecanoyl, n-C14:0) + Phosphate  (cytosol)

14. Phosphatidylserine syntase (n-C14:0) (PSSA140)
   CDP-1,2-ditetradecanoylglycerol + L-Serine -> CMP + H+ + Phosphatidylserine (ditetradecanoyl, n-C14:0)  (cytosol)
   Genes: WP_066636699.1

15. Phosphatidylserine decarboxylase (n-C14:0) (PSD140)
   H+ + Phosphatidylserine (ditetradecanoyl, n-C14:0) -> CO2 + Phosphatidylethanolamine (ditetradecanoyl, n-C14:0)  (cytosol)
   Genes: WP_066636702.1

16. Acyl-(acyl carrier protein):phosphate acyltransferase (C14:1) (ACPPAT141)
   H+ + Phosphate + Cis-tetradec-7-enoyl-[acyl-carrier protein] (n-C14:1) -> Acyl carrier protein + Tetradecanoyl-phosphate (n-C14:1)  (cytosol)
   Genes: WP_066639339.1

17. Acyl-phosphate:glycerol-3-phosphate acyltransferase (C14:1) (APG3PAT141)
   Glycerol 3-phosphate + Tetradecanoyl-phosphate (n-C14:1) -> 1-tetradec-7-enoyl-sn-glycerol 3-phosphate + H+ + Phosphate  (cytosol)
   Genes: WP_066640064.1

18. 1-tetradec-7-enoyl-sn-glycerol 3-phosphate O-acyltransferase (n-C14:1) (AGPAT141), EC 2.3.1.51
   1-tetradec-7-enoyl-sn-glycerol 3-phosphate + Cis-tetradec-7-enoyl-[acyl-carrier protein] (n-C14:1) -> Acyl carrier protein + 1,2-ditetradec-7-enoyl-sn-glycerol 3-phosphate  (cytosol)
   Genes: WP_066633445.1

19. CDP-diacylglycerol synthetase (n-C14:1) (DASYN141), EC 2.7.7.41
   CTP + H+ + 1,2-ditetradec-7-enoyl-sn-glycerol 3-phosphate -> CDP-1,2-ditetradec-7-enoylglycerol + Diphosphate  (cytosol)
   Genes: WP_066635266.1

20. CDP-Diacylglycerol pyrophostatase (n-C14:1) (CDAPPA141), EC 3.6.1.26
   CDP-1,2-ditetradec-7-enoylglycerol + H2O -> CMP + 2 H+ + 1,2-ditetradec-7-enoyl-sn-glycerol 3-phosphate  (cytosol)

21. Acyl-(acyl carrier protein):phosphate acyltransferase (C16:0) (ACPPAT160)
   H+ + Palmitoyl-ACP (n-C16:0ACP) + Phosphate -> Acyl carrier protein + Hexadecanoyl-phosphate (n-C16:0)  (cytosol)
   Genes: WP_066639339.1

22. Acyl-phosphate:glycerol-3-phosphate acyltransferase (C16:0) (APG3PAT160)
   Glycerol 3-phosphate + Hexadecanoyl-phosphate (n-C16:0) -> 1-hexadecanoyl-sn-glycerol 3-phosphate + H+ + Phosphate  (cytosol)
   Genes: WP_066640064.1

23. 1-hexadecanoyl-sn-glycerol 3-phosphate O-acyltransferase (n-C16:0) (AGPAT160), EC 2.3.1.51
   1-hexadecanoyl-sn-glycerol 3-phosphate + Palmitoyl-ACP (n-C16:0ACP) -> Acyl carrier protein + 1,2-dihexadecanoyl-sn-glycerol 3-phosphate  (cytosol)
   Genes: WP_066633445.1

24. CDP-diacylglycerol synthetase (n-C16:0) (DASYN160), EC 2.7.7.41
   CTP + H+ + 1,2-dihexadecanoyl-sn-glycerol 3-phosphate -> CDP-1,2-dihexadecanoylglycerol + Diphosphate  (cytosol)
   Genes: WP_066635266.1 or WP_066635290.1

25. Phosphatidylglycerol synthase (n-C16:0) (PGSA160), EC 2.7.8.5
   CDP-1,2-dihexadecanoylglycerol + Glycerol 3-phosphate -> CMP + H+ + Phosphatidylglycerophosphate (dihexadecanoyl, n-C16:0)  (cytosol)
   Genes: WP_066635403.1

26. Phosphatidylglycerol phosphate phosphatase (n-C16:0) (PGPP160), EC 3.1.3.27
   H2O + Phosphatidylglycerophosphate (dihexadecanoyl, n-C16:0) -> Phosphatidylglycerol (dihexadecanoyl, n-C16:0) + Phosphate  (cytosol)

27. Phosphatidylserine syntase (n-C16:0) (PSSA160), EC 2.7.8.8
   CDP-1,2-dihexadecanoylglycerol + L-Serine -> CMP + H+ + Phosphatidylserine (dihexadecanoyl, n-C16:0)  (cytosol)
   Genes: WP_066636699.1

28. Phosphatidylserine decarboxylase (n-C16:0) (PSD160), EC 4.1.1.65
   H+ + Phosphatidylserine (dihexadecanoyl, n-C16:0) -> CO2 + Phosphatidylethanolamine (dihexadecanoyl, n-C16:0)  (cytosol)
   Genes: WP_066636702.1

29. Acyl-(acyl carrier protein):phosphate acyltransferase (C16:1) (ACPPAT161)
   H+ + Cis-hexadec-9-enoyl-[acyl-carrier protein] (n-C16:1) + Phosphate -> Acyl carrier protein + Hexadecanoyl-phosphate (n-C16:1)  (cytosol)
   Genes: WP_066639339.1

30. Acyl-phosphate:glycerol-3-phosphate acyltransferase (C16:1) (APG3PAT161)
   Glycerol 3-phosphate + Hexadecanoyl-phosphate (n-C16:1) -> 1-hexadec-9-enoyl-sn-glycerol 3-phosphate + H+ + Phosphate  (cytosol)
   Genes: WP_066640064.1

31. 1-hexadec-7-enoyl-sn-glycerol 3-phosphate O-acyltransferase (n-C16:1) (AGPAT161), EC 2.3.1.51
   1-hexadec-9-enoyl-sn-glycerol 3-phosphate + Cis-hexadec-9-enoyl-[acyl-carrier protein] (n-C16:1) -> Acyl carrier protein + 1,2-dihexadec-9-enoyl-sn-glycerol 3-phosphate  (cytosol)
   Genes: WP_066633445.1

32. CDP-diacylglycerol synthetase (n-C16:1) (DASYN161), EC 2.7.7.41
   CTP + H+ + 1,2-dihexadec-9-enoyl-sn-glycerol 3-phosphate -> CDP-1,2-dihexadec-9-enoylglycerol + Diphosphate  (cytosol)
   Genes: WP_066635266.1 or WP_066635290.1

33. Phosphatidylglycerol synthase (n-C16:1) (PGSA161), EC 2.7.8.5
   CDP-1,2-dihexadec-9-enoylglycerol + Glycerol 3-phosphate -> CMP + H+ + Phosphatidylglycerophosphate (dihexadec-9-enoyl, n-C16:1)  (cytosol)
   Genes: WP_066635403.1

34. Phosphatidylglycerol phosphate phosphatase (n-C16:1) (PGPP161), EC 3.1.3.27
   H2O + Phosphatidylglycerophosphate (dihexadec-9-enoyl, n-C16:1) -> Phosphatidylglycerol (dihexadec-9-enoyl, n-C16:1) + Phosphate  (cytosol)

35. Phosphatidylserine syntase (n-C16:1) (PSSA161), EC 2.7.8.8
   CDP-1,2-dihexadec-9-enoylglycerol + L-Serine -> CMP + H+ + Phosphatidylserine (dihexadec-9-enoyl, n-C16:1)  (cytosol)
   Genes: WP_066636699.1

36. Phosphatidylserine decarboxylase (n-C16:1) (PSD161), EC 4.1.1.65
   H+ + Phosphatidylserine (dihexadec-9-enoyl, n-C16:1) -> CO2 + Phosphatidylethanolamine (dihexadec-9enoyl, n-C16:1)  (cytosol)
   Genes: WP_066636702.1

37. Acyl-(acyl carrier protein):phosphate acyltransferase (C18:0) (ACPPAT180)
   H+ + Octadecanoyl-ACP (n-C18:0ACP) + Phosphate -> Acyl carrier protein + Octadecanoyl-phosphate (n-C18:0)  (cytosol)
   Genes: WP_066639339.1

38. Acyl-phosphate:glycerol-3-phosphate acyltransferase (C18:0) (APG3PAT180)
   Glycerol 3-phosphate + Octadecanoyl-phosphate (n-C18:0) -> 1-octadecanoyl-sn-glycerol 3-phosphate + H+ + Phosphate  (cytosol)
   Genes: WP_066640064.1

39. 1-octadecanoyl-sn-glycerol 3-phosphate O-acyltransferase (n-C18:0) (AGPAT180), EC 2.3.1.51
   1-octadecanoyl-sn-glycerol 3-phosphate + Octadecanoyl-ACP (n-C18:0ACP) -> Acyl carrier protein + 1,2-dioctadecanoyl-sn-glycerol 3-phosphate  (cytosol)
   Genes: WP_066633445.1

40. CDP-diacylglycerol synthetase (n-C18:0) (DASYN180), EC 2.7.7.41
   CTP + H+ + 1,2-dioctadecanoyl-sn-glycerol 3-phosphate -> CDP-1,2-dioctadecanoylglycerol + Diphosphate  (cytosol)
   Genes: WP_066635266.1 or WP_066635290.1

41. Phosphatidylglycerol synthase (n-C18:0) (PGSA180), EC 2.7.8.5
   CDP-1,2-dioctadecanoylglycerol + Glycerol 3-phosphate -> CMP + H+ + Phosphatidylglycerophosphate (dioctadecanoyl, n-C18:0)  (cytosol)
   Genes: WP_066635403.1

42. Phosphatidylglycerol phosphate phosphatase (n-C18:0) (PGPP180), EC 3.1.3.27
   H2O + Phosphatidylglycerophosphate (dioctadecanoyl, n-C18:0) -> Phosphatidylglycerol (dioctadecanoyl, n-C18:0) + Phosphate  (cytosol)

43. Phosphatidylserine syntase (n-C18:0) (PSSA180), EC 2.7.8.8
   CDP-1,2-dioctadecanoylglycerol + L-Serine -> CMP + H+ + Phosphatidylserine (dioctadecanoyl, n-C18:0)  (cytosol)
   Genes: WP_066636699.1

44. Phosphatidylserine decarboxylase (n-C18:0) (PSD180), EC 4.1.1.65
   H+ + Phosphatidylserine (dioctadecanoyl, n-C18:0) -> CO2 + Phosphatidylethanolamine (dioctadecanoyl, n-C18:0)  (cytosol)
   Genes: WP_066636702.1

45. Acyl-(acyl carrier protein):phosphate acyltransferase (C18:1) (ACPPAT181)
   H+ + Cis-octadec-11-enoyl-[acyl-carrier protein] (n-C18:1) + Phosphate -> Acyl carrier protein + Octadecanoyl-phosphate (n-C18:1)  (cytosol)
   Genes: WP_066639339.1

46. Acyl-phosphate:glycerol-3-phosphate acyltransferase (C18:1) (APG3PAT181)
   Glycerol 3-phosphate + Octadecanoyl-phosphate (n-C18:1) -> 1-octadec-11-enoyl-sn-glycerol 3-phosphate + H+ + Phosphate  (cytosol)
   Genes: WP_066640064.1

47. 1-octadec-7-enoyl-sn-glycerol 3-phosphate O-acyltransferase (n-C18:1) (AGPAT181), EC 2.3.1.51
   1-octadec-11-enoyl-sn-glycerol 3-phosphate + Cis-octadec-11-enoyl-[acyl-carrier protein] (n-C18:1) -> Acyl carrier protein + 1,2-dioctadec-11-enoyl-sn-glycerol 3-phosphate  (cytosol)
   Genes: WP_066633445.1

48. CDP-diacylglycerol synthetase (n-C18:1) (DASYN181), EC 2.7.7.41
   CTP + H+ + 1,2-dioctadec-11-enoyl-sn-glycerol 3-phosphate -> CDP-1,2-dioctadec-11-enoylglycerol + Diphosphate  (cytosol)
   Genes: WP_066635266.1 or WP_066635290.1

49. Phosphatidylglycerol synthase (n-C18:1) (PGSA181), EC 2.7.8.5
   CDP-1,2-dioctadec-11-enoylglycerol + Glycerol 3-phosphate -> CMP + H+ + Phosphatidylglycerophosphate (dioctadec-11-enoyl, n-C18:1)  (cytosol)
   Genes: WP_066635403.1

50. Phosphatidylglycerol phosphate phosphatase (n-C18:1) (PGPP181), EC 3.1.3.27
   H2O + Phosphatidylglycerophosphate (dioctadec-11-enoyl, n-C18:1) -> Phosphatidylglycerol (dioctadec-11-enoyl, n-C18:1) + Phosphate  (cytosol)

51. Phosphatidylserine syntase (n-C18:1) (PSSA181), EC 2.7.8.8
   CDP-1,2-dioctadec-11-enoylglycerol + L-Serine -> CMP + H+ + Phosphatidylserine (dioctadec-11-enoyl, n-C18:1)  (cytosol)
   Genes: WP_066636699.1

52. Phosphatidylserine decarboxylase (n-C18:1) (PSD181), EC 4.1.1.65
   H+ + Phosphatidylserine (dioctadec-11-enoyl, n-C18:1) -> CO2 + Phosphatidylethanolamine (dioctadec-11-enoyl, n-C18:1)  (cytosol)
   Genes: WP_066636702.1

53. Lysophospholipase L2 (2-acylglycerophosphotidate, n-C14:1) (LPLIPAL2A141), EC 3.1.1.5
   2-tetradec-7-enoyl-sn-glycerol 3-phosphate + H2O -> Glycerol 3-phosphate + 2 H+ + Tetradecenoate (n-C14:1)  (cytosol)

54. Glycerol-3-phosphate acyltransferase (C12:0) (G3PAT120), EC 2.3.1.15
   Dodecanoyl-ACP (n-C12:0ACP) + Glycerol 3-phosphate -> 1-dodecanoyl-sn-glycerol 3-phosphate + Acyl carrier protein  (cytosol)
   Genes: WP_066639339.1

55. Glycerol-3-phosphate acyltransferase (C14:0) (G3PAT140), EC 2.3.1.15
   Glycerol 3-phosphate + Myristoyl-ACP (n-C14:0ACP) -> 1-tetradecanoyl-sn-glycerol 3-phosphate + Acyl carrier protein  (cytosol)
   Genes: WP_066639339.1

56. Glycerol-3-phosphate acyltransferase (C16:0) (G3PAT160), EC 2.3.1.15
   Glycerol 3-phosphate + Palmitoyl-ACP (n-C16:0ACP) -> 1-hexadecanoyl-sn-glycerol 3-phosphate + Acyl carrier protein  (cytosol)
   Genes: WP_066639339.1

57. Glycerol-3-phosphate acyltransferase (C16:1) (G3PAT161), EC 2.3.1.15
   Glycerol 3-phosphate + Cis-hexadec-9-enoyl-[acyl-carrier protein] (n-C16:1) -> 1-hexadec-9-enoyl-sn-glycerol 3-phosphate + Acyl carrier protein  (cytosol)
   Genes: WP_066639339.1

58. Glycerol-3-phosphate acyltransferase (C18:0) (G3PAT180), EC 2.3.1.15
   Glycerol 3-phosphate + Octadecanoyl-ACP (n-C18:0ACP) -> 1-octadecanoyl-sn-glycerol 3-phosphate + Acyl carrier protein  (cytosol)
   Genes: WP_066639339.1

59. Glycerol-3-phosphate acyltransferase (C18:1) (G3PAT181), EC 2.3.1.15
   Glycerol 3-phosphate + Cis-octadec-11-enoyl-[acyl-carrier protein] (n-C18:1) -> 1-octadec-11-enoyl-sn-glycerol 3-phosphate + Acyl carrier protein  (cytosol)
   Genes: WP_066639339.1

60. Glycerol-3-phosphate dehydrogenase (NAD) (G3PD1), EC 1.1.1.94
   Glycerol 3-phosphate + NAD+ <-> Dihydroxyacetone phosphate + H+ + NADH  (cytosol)
   Genes: WP_066640067.1

61. Lysophospholipase L2 (2-acylglycerophosphoethanolamine, n-C16:1) (LPLIPAL2E161)
   2-Acyl-sn-glycero-3-phosphoethanolamine (n-C16:1) + H2O -> Sn-Glycero-3-phosphoethanolamine + H+ + Hexadecenoate (n-C16:1)  (cytosol)

62. Glycerophosphodiester phosphodiesterase (Glycerophosphoethanolamine) (GPDDA2), EC 3.1.4.46
   Sn-Glycero-3-phosphoethanolamine + H2O -> Ethanolamine + Glycerol 3-phosphate + H+  (cytosol)

63. Lysophospholipase L2 (2-acylglycerophosphoethanolamine, n-C18:0) (LPLIPAL2E180), EC 3.1.1.5
   2-Acyl-sn-glycero-3-phosphoethanolamine (n-C18:0) + H2O -> Sn-Glycero-3-phosphoethanolamine + H+ + Octadecanoate (n-C18:0)  (cytosol)

64. Lysophospholipase L2 (2-acylglycerophosphoglycerol, n-C12:0) (LPLIPAL2G120)
   2-Acyl-sn-glycero-3-phosphoglycerol (n-C12:0) + H2O -> Dodecanoate (n-C12:0) + Glycerophosphoglycerol + H+  (cytosol)

65. Glycerophosphodiester phosphodiesterase (Glycerophosphoglycerol) (GPDDA4), EC 3.1.4.46
   Glycerophosphoglycerol + H2O -> Glycerol + Glycerol 3-phosphate + H+  (cytosol)

66. Lysophospholipase L2 (2-acylglycerophosphoglycerol, n-C14:0) (LPLIPAL2G140)
   2-Acyl-sn-glycero-3-phosphoglycerol (n-C14:0) + H2O -> Glycerophosphoglycerol + H+ + Tetradecanoate (n-C14:0)  (cytosol)

67. Lysophospholipase L2 (2-acylglycerophosphoglycerol, n-C16:1) (LPLIPAL2G161)
   2-Acyl-sn-glycero-3-phosphoglycerol (n-C16:1) + H2O -> Glycerophosphoglycerol + H+ + Hexadecenoate (n-C16:1)  (cytosol)

68. Lysophospholipase L2 (2-acylglycerophosphoglycerol, n-C18:1) (LPLIPAL2G181)
   2-Acyl-sn-glycero-3-phosphoglycerol (n-C18:1) + H2O -> Glycerophosphoglycerol + H+ + Octadecenoate (n-C18:1)  (cytosol)

69. Phosphatidylglycerol phosphate phosphatase (periplasm, n-C14:0) (PGPP120pp), EC 3.1.3.27
   H2O + Phosphatidylglycerophosphate (didodecanoyl, n-C12:0) -> Phosphatidylglycerol (didodecanoyl, n-C12:0) + Phosphate  (periplasm)

70. Phospholipase A1 (phosphatidylglycerol, n-C12:0) (periplasm) (PLIPA1G120pp)
   H2O + Phosphatidylglycerol (didodecanoyl, n-C12:0) -> 2-Acyl-sn-glycero-3-phosphoglycerol (n-C12:0) + Dodecanoate (n-C12:0) + H+  (periplasm)

71. Phospholipase A1 (phosphatidate, n-C14:1) (periplasm) (PLIPA1A141pp), EC 3.1.1.32
   H2O + 1,2-ditetradec-7-enoyl-sn-glycerol 3-phosphate -> 2-tetradec-7-enoyl-sn-glycerol 3-phosphate + Tetradecenoate (n-C14:1)  (periplasm)

72. Phospholipase A1 (phosphatidylethanolamine, n-C16:1) (periplasm) (PLIPA1E161pp)
   H2O + Phosphatidylethanolamine (dihexadec-9enoyl, n-C16:1) -> 2-Acyl-sn-glycero-3-phosphoethanolamine (n-C16:1) + H+ + Hexadecenoate (n-C16:1)  (periplasm)

73. Phospholipase A1 (phosphatidylglycerol, n-C14:0) (periplasm) (PLIPA1G140pp)
   H2O + Phosphatidylglycerol (ditetradecanoyl, n-C14:0) -> 2-Acyl-sn-glycero-3-phosphoglycerol (n-C14:0) + H+ + Tetradecanoate (n-C14:0)  (periplasm)

74. Phospholipase A1 (phosphatidylglycerol, n-C16:1) (periplasm) (PLIPA1G161pp)
   H2O + Phosphatidylglycerol (dihexadec-9-enoyl, n-C16:1) -> 2-Acyl-sn-glycero-3-phosphoglycerol (n-C16:1) + H+ + Hexadecenoate (n-C16:1)  (periplasm)

75. Phospholipase A1 (phosphatidylglycerol, n-C18:1) (periplasm) (PLIPA1G181pp)
   H2O + Phosphatidylglycerol (dioctadec-11-enoyl, n-C18:1) -> 2-Acyl-sn-glycero-3-phosphoglycerol (n-C18:1) + H+ + Octadecenoate (n-C18:1)  (periplasm)

76. Phospholipase A2 (phosphatidylethanolamine, n-C12:0) (periplasm) (PLIPA2E120pp)
   H2O + Phosphatidylethanolamine (didodecanoyl, n-C12:0) -> 1-Acyl-sn-glycero-3-phosphoethanolamine (n-C12:0) + Dodecanoate (n-C12:0) + H+  (periplasm)

77. Lysophospholipase L1 (2-acylglycerophosphoethanolamine, n-C12:0) (periplasm) (LPLIPAL1E120pp)
   1-Acyl-sn-glycero-3-phosphoethanolamine (n-C12:0) + H2O -> Dodecanoate (n-C12:0) + Sn-Glycero-3-phosphoethanolamine + H+  (periplasm)

78. Phospholipase A2 (phosphatidylethanolamine, n-C14:0) (periplasm) (PLIPA2E140pp)
   H2O + Phosphatidylethanolamine (ditetradecanoyl, n-C14:0) -> 1-Acyl-sn-glycero-3-phosphoethanolamine (n-C14:0) + H+ + Tetradecanoate (n-C14:0)  (periplasm)

79. Lysophospholipase L1 (2-acylglycerophosphoethanolamine, n-C14:0) (periplasm) (LPLIPAL1E140pp)
   1-Acyl-sn-glycero-3-phosphoethanolamine (n-C14:0) + H2O -> Sn-Glycero-3-phosphoethanolamine + H+ + Tetradecanoate (n-C14:0)  (periplasm)

80. Phospholipase A2 (phosphatidylethanolamine, n-C16:0) (periplasm) (PLIPA2E160pp)
   H2O + Phosphatidylethanolamine (dihexadecanoyl, n-C16:0) -> 1-Acyl-sn-glycero-3-phosphoethanolamine (n-C16:0) + H+ + Hexadecanoate (n-C16:0)  (periplasm)

81. Lysophospholipase L1 (2-acylglycerophosphoethanolamine, n-C16:0) (periplasm) (LPLIPAL1E160pp)
   1-Acyl-sn-glycero-3-phosphoethanolamine (n-C16:0) + H2O -> Sn-Glycero-3-phosphoethanolamine + H+ + Hexadecanoate (n-C16:0)  (periplasm)

82. Phospholipase A2 (phosphatidylethanolamine, n-C18:1) (periplasm) (PLIPA2E181pp)
   H2O + Phosphatidylethanolamine (dioctadec-11-enoyl, n-C18:1) -> 1-Acyl-sn-glycero-3-phosphoethanolamine (n-C18:1) + H+ + Octadecenoate (n-C18:1)  (periplasm)

83. Lysophospholipase L1 (2-acylglycerophosphoethanolamine, n-C18:1) (periplasm) (LPLIPAL1E181pp)
   1-Acyl-sn-glycero-3-phosphoethanolamine (n-C18:1) + H2O -> Sn-Glycero-3-phosphoethanolamine + H+ + Octadecenoate (n-C18:1)  (periplasm)

84. Phospholipase A2 (phosphatidylglycerol, n-C16:0) (periplasm) (PLIPA2G160pp)
   H2O + Phosphatidylglycerol (dihexadecanoyl, n-C16:0) -> 1-Acyl-sn-glycero-3-phosphoglycerol (n-C16:0) + H+ + Hexadecanoate (n-C16:0)  (periplasm)

85. Lysophospholipase L1 (2-acylglycerophosphoglycerol, n-C16:0) (periplasm) (LPLIPAL1G160pp)
   1-Acyl-sn-glycero-3-phosphoglycerol (n-C16:0) + H2O -> Glycerophosphoglycerol + H+ + Hexadecanoate (n-C16:0)  (periplasm)

86. Phospholipase A2 (phosphatidylglycerol, n-C18:0) (periplasm) (PLIPA2G180pp)
   H2O + Phosphatidylglycerol (dioctadecanoyl, n-C18:0) -> 1-Acyl-sn-glycero-3-phosphoglycerol (n-C18:0) + H+ + Octadecanoate (n-C18:0)  (periplasm)

87. Lysophospholipase L1 (2-acylglycerophosphoglycerol, n-C18:0) (periplasm) (LPLIPAL1G180pp)
   1-Acyl-sn-glycero-3-phosphoglycerol (n-C18:0) + H2O -> Glycerophosphoglycerol + H+ + Octadecanoate (n-C18:0)  (periplasm)

88. Sulfite reductase (SO3R)
   5 H+ + 3 NADH + Sulfite -> 3 H2O + Hydrogen sulfide + 3 NAD+  (cytosol)

Genes: WP_066639339.1, WP_066633445.1, WP_066640064.1, WP_066635266.1, WP_066635290.1, WP_066640067.1, WP_066635403.1, WP_066636702.1, WP_066636699.1